Pathway: Other glycan degradation - Penicillium oxalicum
KEGG pathway pou00511
Organism: Penicillium oxalicum (Eukaryotes > Fungi > Ascomycetes > Eurotiomycetes)
Projected from a reference pathway through KEGG orthologs, so not all of it need apply to this organism.
Only part of this genome's gene assignments is listed here.
Class: Metabolism > Glycan biosynthesis and metabolism

Genes
POX_f08221: hypothetical protein [K01190; EC 3.2.1.23]
POX_g08683: Alpha-mannosidase [K01191; EC 3.2.1.24]
POX_a01167: Beta-mannosidase A [K01192; EC 3.2.1.25]
POX_b01970: Beta-mannosidase B [K01192; EC 3.2.1.25]
POX_h09834: Beta-hexosaminidase 1 [K12373; EC 3.2.1.52]
